Peptide metabolism in Atopobium vaginae PB189 T1 4
Subsystem of AGORA2 Atopobium vaginae PB189 T1 4, a genome-scale metabolic model of Atopobium vaginae PB189 T1 4, version 2.01. It holds 18 reactions and 2 genes.

1. Hydrolysis of L-alanyl-L-aspartate, EC 3.4.11.23
   L-alanyl-L-aspartate + H2O ⇌ L-alanine + L-aspartate  (cytosol)
   Genes: HMPREF9248_RS04630 or HMPREF9248_RS02515

2. Hydrolysis of L-alanyl-L-glutamine, EC 3.4.11.23
   L-alanyl-L-glutamine + H2O ⇌ L-alanine + L-glutamine  (cytosol)
   Genes: HMPREF9248_RS04630 or HMPREF9248_RS02515

3. Hydrolysis of L-alanyl-L-glutamate, EC 3.4.11.23
   L-alanyl-L-glutamate + H2O ⇌ L-alanine + L-glutamate  (cytosol)
   Genes: HMPREF9248_RS04630 or HMPREF9248_RS02515

4. Hydrolysis of L-alanylglycine, EC 3.4.11.23
   L-alanylglycine + H2O ⇌ L-alanine + Glycine  (cytosol)
   Genes: HMPREF9248_RS04630 or HMPREF9248_RS02515

5. Hydrolysis of L-alanyl-L-histidine, EC 3.4.11.23
   L-alanyl-L-histidine + H2O ⇌ L-alanine + L-histidine  (cytosol)
   Genes: HMPREF9248_RS04630 or HMPREF9248_RS02515

6. Hydrolysis of L-alanyl-L-leucine, EC 3.4.11.23
   L-alanyl-L-leucine + H2O ⇌ L-alanine + L-leucine  (cytosol)
   Genes: HMPREF9248_RS04630 or HMPREF9248_RS02515

7. Hydrolysis of L-alanyl-L-threonine, EC 3.4.11.23
   L-alanyl-L-threonine + H2O ⇌ L-alanine + L-threonine  (cytosol)
   Genes: HMPREF9248_RS04630 or HMPREF9248_RS02515

8. Hydrolysis of L-methionyl-L-alanine, EC 3.4.11.23
   H2O + L-methionyl-L-alanine ⇌ L-alanine + L-methionine  (cytosol)
   Genes: HMPREF9248_RS04630 or HMPREF9248_RS02515

9. Hydrolysis of Glycyl-L-methionine, EC 3.4.11.23
   Glycyl-L-methionine + H2O ⇌ Glycine + L-methionine  (cytosol)
   Genes: HMPREF9248_RS04630 or HMPREF9248_RS02515

10. Hydrolysis of Glycyl-L-asparagine, EC 3.4.11.23
   Glycyl-L-asparagine + H2O ⇌ L-asparagine + Glycine  (cytosol)
   Genes: HMPREF9248_RS04630 or HMPREF9248_RS02515

11. Hydrolysis of Glycyl-L-aspartate, EC 3.4.11.23
   Glycyl-L-aspartate + H2O ⇌ L-aspartate + Glycine  (cytosol)
   Genes: HMPREF9248_RS04630 or HMPREF9248_RS02515

12. Hydrolysis of Glycyl-L-glutamine, EC 3.4.11.23
   Glycyl-L-glutamine + H2O ⇌ L-glutamine + Glycine  (cytosol)
   Genes: HMPREF9248_RS04630 or HMPREF9248_RS02515

13. Hydrolysis of Glycyl-L-glutamate, EC 3.4.11.23
   Glycyl-L-glutamate + H2O ⇌ L-glutamate + Glycine  (cytosol)
   Genes: HMPREF9248_RS04630 or HMPREF9248_RS02515

14. Hydrolysis of Glycylleucine, EC 3.4.11.2
   Glycylleucine + H2O ⇌ Glycine + L-leucine  (cytosol)
   Genes: HMPREF9248_RS04630 or HMPREF9248_RS02515

15. Hydrolysis of Glycylphenylalanine, EC 3.4.11.2
   Glycylphenylalanine + H2O ⇌ Glycine + L-phenylalanine  (cytosol)
   Genes: HMPREF9248_RS04630 or HMPREF9248_RS02515

16. Hydrolysis of Prolylglycine, EC 3.4.13.18
   Glycylproline + H2O ⇌ Glycine + L-proline  (cytosol)
   Genes: HMPREF9248_RS04630 or HMPREF9248_RS02515

17. Hydrolysis of Glycyl-L-tyrosine, EC 3.4.11.23
   Glycyl-L-tyrosine + H2O ⇌ Glycine + L-tyrosine  (cytosol)
   Genes: HMPREF9248_RS04630 or HMPREF9248_RS02515

18. Gly-Cys aminopeptidase
   Gly-Cys + H2O → L-cysteine + Glycine  (cytosol)
   Genes: HMPREF9248_RS04630 or HMPREF9248_RS02515